Molybdopterin biosynthesis in Jannaschia faecimaris

Class: Cofactor biosynthesis. Proteins placed by automatic annotation (unreviewed entries).

Member: molybdopterin synthase (EC 2.8.1.12). Genes: SAMN05444004_10552 (A0A1H3PKW8)
  2 [molybdopterin-synthase sulfur-carrier protein]-C-terminal-Gly-aminoethanethioate + cyclic pyranopterin phosphate + H2O = molybdopterin + 2 [molybdopterin-synthase sulfur-carrier protein]-C-terminal Gly-Gly + 2 H(+) [RHEA:26333]
Member: molybdopterin molybdotransferase (EC 2.10.1.1). Genes: SAMN05444004_103199 (A0A1H3MWD9), SAMN05444004_104196 (A0A1H3P124)
  adenylyl-molybdopterin + molybdate = Mo-molybdopterin + AMP + H(+) [RHEA:35047]
Member: GTP 3',8-cyclase (EC 4.1.99.22). Genes: moaA (SAMN05444004_10928, A0A1H3RMR2)
  GTP + AH2 + S-adenosyl-L-methionine = (8S)-3',8-cyclo-7,8-dihydroguanosine 5'-triphosphate + 5'-deoxyadenosine + L-methionine + A + H(+) [RHEA:49576]
Member: cyclic pyranopterin monophosphate synthase (EC 4.6.1.17). Genes: moaC (SAMN05444004_104197, A0A1H3P373)
  (8S)-3',8-cyclo-7,8-dihydroguanosine 5'-triphosphate = cyclic pyranopterin phosphate + diphosphate [RHEA:49580]
Other members. Genes: SAMN05444004_10771 (A0A1H3QZE4), SAMN05444004_1098 (A0A1H3RLT3)
